Arginine biosynthesis in Changpingibacter yushuensis JY-X040

Genome GCF_014041995.1 (Actinomycetota); 11 of 12 orthologous groups present.

- ArgA, N-acetylglutamate synthase (COG1246; EC 2.3.1.1): H2O17_RS09830 (WP_182049509.1, 166 aa)
- ArgJ, Glutamate N-acetyltransferase (ornithine transacetylase) (COG1364; EC 2.3.1.1;EC 2.3.1.35): H2O17_RS06765 (WP_182049000.1, 387 aa)
- ArgB, N-acetylglutamate kinase (COG0548; EC 2.7.2.8): H2O17_RS06760 (WP_182048999.1, 316 aa)
- ArgC, N-acetyl-gamma-glutamylphosphate reductase (COG0002; EC 1.2.1.38): H2O17_RS06770 (WP_182049001.1, 348 aa)
- ArgD, Acetylornithine aminotransferase (COG4992; EC 2.6.1.11;EC 2.6.1.17): H2O17_RS06755 (WP_182048998.1, 392 aa)
- ArgE, Acetylornithine deacetylase (COG0624; EC 3.5.1.16): H2O17_RS03750 (WP_182050409.1, 378 aa), H2O17_RS07210 (WP_182049077.1, 452 aa)
- CarA, Carbamoylphosphate synthase small subunit (COG0505; EC 6.3.5.5): H2O17_RS06600 (WP_182048967.1, 405 aa)
- CarB, Carbamoylphosphate synthase large subunit (COG0458; EC 6.3.5.5): H2O17_RS06595 (WP_182048966.1, 1103 aa)
- ArgF, Ornithine carbamoyltransferase (COG0078; EC 2.1.3.3): H2O17_RS05635 (WP_182050821.1, 329 aa)
- ArgG, Argininosuccinate synthase (COG0137; EC 6.3.4.5): H2O17_RS06745 (WP_182048996.1, 412 aa)
- ArgH, Argininosuccinate lyase (COG0165; EC 4.3.2.1): H2O17_RS05640 (WP_182050822.1, 474 aa)
Not found in this genome: ArgD (COG0160)
